A KEGG organism pathway
Organism: Lactobacillus acidophilus La-14 (Prokaryotes > Bacteria > Bacilli > Lactobacillus)
Derived from the reference map by orthology, which does not show that the pathway is active here.

Genes
  LA14_0734: Exonuclease [K02342; EC 2.7.7.7]
  LA14_1649: DNA polymerase III alpha subunit [K02342; EC 2.7.7.7]
  LA14_0972: DNA polymerase III alpha subunit [K02337; EC 2.7.7.7]
  LA14_1265: DNA polymerase III polC-type [K03763; EC 2.7.7.7]
  LA14_0372: DNA polymerase III subunits gamma and tau [K02343; EC 2.7.7.7]
  LA14_0379: DNA polymerase III delta prime subunit [K02341; EC 2.7.7.7]
  LA14_0864: DNA polymerase III delta subunit [K02340; EC 2.7.7.7]
  LA14_0002: DNA polymerase III beta subunit [K02338; EC 2.7.7.7]
  LA14_0012: Replicative DNA helicase [K02314; EC 5.6.2.3]
  LA14_1204: DNA primase [K02316; EC 2.7.7.101]
  LA14_0008: Single-stranded DNA-binding protein [K03111]
  LA14_0122: Ribonuclease HI [K03469; EC 3.1.26.4]
  LA14_0995: Ribonuclease HII [K03470; EC 3.1.26.4]
  LA14_1542: DNA polymerase I [K02335; EC 2.7.7.7]
  LA14_0557: DNA ligase [K01972; EC 6.5.1.2]

Name of this pathway: DNA replication - Lactobacillus acidophilus La-14
KEGG pathway lad03030
Class: Genetic Information Processing > Replication and repair
